Regulon: Peaxi162Scf00071g00172 targets (part 2 of 2)
Species: Petunia axillaris
Database: PlantRegMap
Method: promoter scan with the factor's binding motif, no further support

Genes with the motif in their promoter, continued:
Peaxi162Scf00263g01019, Peaxi162Scf00264g00089, Peaxi162Scf00264g00117, Peaxi162Scf00264g00837, Peaxi162Scf00266g00081, Peaxi162Scf00267g00138, Peaxi162Scf00268g01431, Peaxi162Scf00269g01617, Peaxi162Scf00270g00024, Peaxi162Scf00270g00422, Peaxi162Scf00270g00813, Peaxi162Scf00270g00824, Peaxi162Scf00271g00039, Peaxi162Scf00271g00048, Peaxi162Scf00271g00832, Peaxi162Scf00271g00833, Peaxi162Scf00273g00105, Peaxi162Scf00273g00320, Peaxi162Scf00274g00311, Peaxi162Scf00274g00336, Peaxi162Scf00274g00351, Peaxi162Scf00274g00732, Peaxi162Scf00274g00749, Peaxi162Scf00275g00215, Peaxi162Scf00276g00123,
Peaxi162Scf00280g01015, Peaxi162Scf00281g00079, Peaxi162Scf00281g00082, Peaxi162Scf00281g00313, Peaxi162Scf00282g00133, Peaxi162Scf00282g00137, Peaxi162Scf00282g00211, Peaxi162Scf00282g00338, Peaxi162Scf00282g00418, Peaxi162Scf00284g00076, Peaxi162Scf00284g00135, Peaxi162Scf00284g00228, Peaxi162Scf00284g00420, Peaxi162Scf00284g01051, Peaxi162Scf00285g00226, Peaxi162Scf00285g00820, Peaxi162Scf00286g00022, Peaxi162Scf00286g00335, Peaxi162Scf00286g00532, Peaxi162Scf00286g00649, Peaxi162Scf00286g00719, Peaxi162Scf00286g01035, Peaxi162Scf00286t00001, Peaxi162Scf00286t00002, Peaxi162Scf00287g00098,
Peaxi162Scf00287g00124, Peaxi162Scf00287g00196, Peaxi162Scf00287g01315, Peaxi162Scf00288g00005, Peaxi162Scf00288g00006, Peaxi162Scf00288g00109, Peaxi162Scf00288g01016, Peaxi162Scf00288g01211, Peaxi162Scf00289g00310, Peaxi162Scf00290g00062, Peaxi162Scf00290g00111, Peaxi162Scf00290g00816, Peaxi162Scf00294g00005, Peaxi162Scf00295g00033, Peaxi162Scf00295g00075, Peaxi162Scf00295g00510, Peaxi162Scf00295g01127, Peaxi162Scf00296g00116, Peaxi162Scf00297g00082, Peaxi162Scf00297g00086, Peaxi162Scf00297g01121, Peaxi162Scf00298g00054, Peaxi162Scf00299g00534, Peaxi162Scf00299g00546, Peaxi162Scf00299g00612,
Peaxi162Scf00299g00636, Peaxi162Scf00299g10118, Peaxi162Scf00300g00064, Peaxi162Scf00300g00083, Peaxi162Scf00301g00144, Peaxi162Scf00301g00615, Peaxi162Scf00302g00113, Peaxi162Scf00304g00137, Peaxi162Scf00309g00013, Peaxi162Scf00309g00333, Peaxi162Scf00309g00335, Peaxi162Scf00309g00620, Peaxi162Scf00309g00623, Peaxi162Scf00309g00812, Peaxi162Scf00309g00916, Peaxi162Scf00310g00517, Peaxi162Scf00310g00525, Peaxi162Scf00310g00615, Peaxi162Scf00310g00822, Peaxi162Scf00311g00022, Peaxi162Scf00311g00023, Peaxi162Scf00311g00081, Peaxi162Scf00311g01110, Peaxi162Scf00311g01420, Peaxi162Scf00312g00520,
Peaxi162Scf00312g00813, Peaxi162Scf00313g00031, Peaxi162Scf00314g00096, Peaxi162Scf00314g00229, Peaxi162Scf00314g00335, Peaxi162Scf00314g00437, Peaxi162Scf00314g00627, Peaxi162Scf00314g00633, Peaxi162Scf00314g00720, Peaxi162Scf00314g00744, Peaxi162Scf00316g00001, Peaxi162Scf00317g00017, Peaxi162Scf00319g00811, Peaxi162Scf00321g00008, Peaxi162Scf00321g00041, Peaxi162Scf00321g00216, Peaxi162Scf00322g00914, Peaxi162Scf00322g01516, Peaxi162Scf00323g00042, Peaxi162Scf00323g00521, Peaxi162Scf00323g00616, Peaxi162Scf00323g00620, Peaxi162Scf00324g00023, Peaxi162Scf00324g00032, Peaxi162Scf00324g00227,
Peaxi162Scf00324g00533, Peaxi162Scf00324g00722, Peaxi162Scf00325g00004, Peaxi162Scf00325g00071, Peaxi162Scf00327g00052, Peaxi162Scf00328g00022, Peaxi162Scf00328g00117, Peaxi162Scf00328g00127, Peaxi162Scf00328g00129, Peaxi162Scf00328g01215, Peaxi162Scf00329g00121, Peaxi162Scf00329g00212, Peaxi162Scf00329g00929, Peaxi162Scf00329g00938, Peaxi162Scf00329g00939, Peaxi162Scf00329g00940, Peaxi162Scf00330t00122, Peaxi162Scf00331g00314, Peaxi162Scf00332g00224, Peaxi162Scf00332g00444, Peaxi162Scf00332g00629, Peaxi162Scf00332g00773, Peaxi162Scf00334g00029, Peaxi162Scf00336g00087, Peaxi162Scf00336g01714,
Peaxi162Scf00337g00039, Peaxi162Scf00337g00617, Peaxi162Scf00338g00116, Peaxi162Scf00338g00218, Peaxi162Scf00338g00523, Peaxi162Scf00338g00627, Peaxi162Scf00339t00061, Peaxi162Scf00340g00061, Peaxi162Scf00340g00812, Peaxi162Scf00341g00624, Peaxi162Scf00341g00819, Peaxi162Scf00342g00011, Peaxi162Scf00342g00025, Peaxi162Scf00342g00036, Peaxi162Scf00342t00045, Peaxi162Scf00342t00046, Peaxi162Scf00342t00047, Peaxi162Scf00342t00051, Peaxi162Scf00342t00052, Peaxi162Scf00342t00056, Peaxi162Scf00342t00057, Peaxi162Scf00342t00411, Peaxi162Scf00342t00510, Peaxi162Scf00342t00511, Peaxi162Scf00342t00515,
Peaxi162Scf00342t00516, Peaxi162Scf00342t00520, Peaxi162Scf00342t00521, Peaxi162Scf00342t00525, Peaxi162Scf00342t00526, Peaxi162Scf00342t00530, Peaxi162Scf00342t00531, Peaxi162Scf00343g00064, Peaxi162Scf00344g00199, Peaxi162Scf00344g01711, Peaxi162Scf00344g02023, Peaxi162Scf00345g00066, Peaxi162Scf00345g00619, Peaxi162Scf00345g01028, Peaxi162Scf00346g00069, Peaxi162Scf00346g00112, Peaxi162Scf00346g00411, Peaxi162Scf00347g00020, Peaxi162Scf00347g00041, Peaxi162Scf00347g00071, Peaxi162Scf00347g00077, Peaxi162Scf00347g00821, Peaxi162Scf00348g00817, Peaxi162Scf00349g00034, Peaxi162Scf00349g00043,
Peaxi162Scf00350g00058, Peaxi162Scf00351g00051, Peaxi162Scf00351g00123, Peaxi162Scf00351g00322, Peaxi162Scf00352g00210, Peaxi162Scf00353g00001, Peaxi162Scf00353g00735, Peaxi162Scf00354g00222, Peaxi162Scf00355g00913, Peaxi162Scf00356g00079, Peaxi162Scf00357g00013, Peaxi162Scf00357g00065, Peaxi162Scf00357g00724, Peaxi162Scf00358g00035, Peaxi162Scf00358g00513, Peaxi162Scf00359g00005, Peaxi162Scf00359g00324, Peaxi162Scf00359g10124, Peaxi162Scf00360g00014, Peaxi162Scf00360g00097, Peaxi162Scf00360g00124, Peaxi162Scf00360g00314, Peaxi162Scf00360g00813, Peaxi162Scf00361g00612, Peaxi162Scf00361g00712,
Peaxi162Scf00362g00102, Peaxi162Scf00362g00137, Peaxi162Scf00362g00151, Peaxi162Scf00362g00335, Peaxi162Scf00362g00349, Peaxi162Scf00362g00411, Peaxi162Scf00362g00643, Peaxi162Scf00362g00721, Peaxi162Scf00362g00725, Peaxi162Scf00362g01152, Peaxi162Scf00362g01167, Peaxi162Scf00363g00019, Peaxi162Scf00363g00321, Peaxi162Scf00363g00323, Peaxi162Scf00363g00733, Peaxi162Scf00365g00413, Peaxi162Scf00365g00618, Peaxi162Scf00366g00011, Peaxi162Scf00366g00029, Peaxi162Scf00366g00535, Peaxi162Scf00367g00092, Peaxi162Scf00367g00519, Peaxi162Scf00367g00520, Peaxi162Scf00368g00024, Peaxi162Scf00368g00039,
Peaxi162Scf00370g00066, Peaxi162Scf00371g01024, Peaxi162Scf00372g01313, Peaxi162Scf00372t00081, Peaxi162Scf00373g00122, Peaxi162Scf00373t00083, Peaxi162Scf00374g00033, Peaxi162Scf00375g00044, Peaxi162Scf00375g00618, Peaxi162Scf00376g00130, Peaxi162Scf00376g00210, Peaxi162Scf00376g00211, Peaxi162Scf00377g00074, Peaxi162Scf00377g00210, Peaxi162Scf00377g00722, Peaxi162Scf00377g00830, Peaxi162Scf00377t00041, Peaxi162Scf00378g00118, Peaxi162Scf00378g00416, Peaxi162Scf00378g00417, Peaxi162Scf00378g00813, Peaxi162Scf00378g00826, Peaxi162Scf00378g00828, Peaxi162Scf00380g00620, Peaxi162Scf00381g00038,
Peaxi162Scf00381g01013, Peaxi162Scf00382g00008, Peaxi162Scf00382g00824, Peaxi162Scf00383g00918, Peaxi162Scf00384g00027, Peaxi162Scf00384g00211, Peaxi162Scf00384g00416, Peaxi162Scf00384g00421, Peaxi162Scf00384g00423, Peaxi162Scf00384g10127, Peaxi162Scf00385g00010, Peaxi162Scf00385g00111, Peaxi162Scf00385g00310, Peaxi162Scf00385g00411, Peaxi162Scf00386g00110, Peaxi162Scf00386g00217, Peaxi162Scf00386g00311, Peaxi162Scf00386g00511, Peaxi162Scf00388g00011, Peaxi162Scf00388g01015, Peaxi162Scf00389g00031, Peaxi162Scf00389g00071, Peaxi162Scf00389g00942, Peaxi162Scf00390g00014, Peaxi162Scf00390g00086,
Peaxi162Scf00390g00124, Peaxi162Scf00390g00125, Peaxi162Scf00390g00324, Peaxi162Scf00390g00329, Peaxi162Scf00390g00538, Peaxi162Scf00390g00722, Peaxi162Scf00390g00821, Peaxi162Scf00391g00048, Peaxi162Scf00392g00045, Peaxi162Scf00392g00414, Peaxi162Scf00392g00416, Peaxi162Scf00392g00517, Peaxi162Scf00392g00518, Peaxi162Scf00392g00730, Peaxi162Scf00393g00021, Peaxi162Scf00393g00051, Peaxi162Scf00393g00718, Peaxi162Scf00394g00061, Peaxi162Scf00394g00212, Peaxi162Scf00394g00716, Peaxi162Scf00394g00910, Peaxi162Scf00395g00118, Peaxi162Scf00395g00717, Peaxi162Scf00397g00424, Peaxi162Scf00398g00018,
Peaxi162Scf00398g00058, Peaxi162Scf00398g00720, Peaxi162Scf00399g00519, Peaxi162Scf00399g00918, Peaxi162Scf00400g00039, Peaxi162Scf00400g00314, Peaxi162Scf00401g00425, Peaxi162Scf00402g00013, Peaxi162Scf00403g00715, Peaxi162Scf00403g00833, Peaxi162Scf00404g00021, Peaxi162Scf00404g00061, Peaxi162Scf00404g00079, Peaxi162Scf00404g00221, Peaxi162Scf00406g00025, Peaxi162Scf00406g00034, Peaxi162Scf00406g00046, Peaxi162Scf00406g00210, Peaxi162Scf00406g00211, Peaxi162Scf00406g01118, Peaxi162Scf00407g00631, Peaxi162Scf00408g00058, Peaxi162Scf00408g00417, Peaxi162Scf00408g00712, Peaxi162Scf00408g00839,
Peaxi162Scf00409g00220, Peaxi162Scf00410g00019, Peaxi162Scf00411g00008, Peaxi162Scf00411g00117, Peaxi162Scf00412g00086, Peaxi162Scf00413g00061, Peaxi162Scf00413g00068, Peaxi162Scf00413g00088, Peaxi162Scf00413g00117, Peaxi162Scf00415g00213, Peaxi162Scf00415g00911, Peaxi162Scf00416g00004, Peaxi162Scf00416g00117, Peaxi162Scf00417g00054, Peaxi162Scf00417g01212, Peaxi162Scf00417g01337, Peaxi162Scf00418g00104, Peaxi162Scf00419g00024, Peaxi162Scf00419g00026, Peaxi162Scf00420g00233, Peaxi162Scf00420g00243, Peaxi162Scf00420g00443, Peaxi162Scf00420g00560, Peaxi162Scf00420g00566, Peaxi162Scf00420g00638,
Peaxi162Scf00420g00847, Peaxi162Scf00421g00122, Peaxi162Scf00422g00049, Peaxi162Scf00423g00316, Peaxi162Scf00423g00410, Peaxi162Scf00423g00816, Peaxi162Scf00424g00009, Peaxi162Scf00424g00032, Peaxi162Scf00424g00069, Peaxi162Scf00425g00036, Peaxi162Scf00426g00009, Peaxi162Scf00427g00719, Peaxi162Scf00428g00106, Peaxi162Scf00429g00082, Peaxi162Scf00429g00211, Peaxi162Scf00431g00076, Peaxi162Scf00431g00415, Peaxi162Scf00433g00412, Peaxi162Scf00434g00052, Peaxi162Scf00434g00511, Peaxi162Scf00434g00616, Peaxi162Scf00434g00727, Peaxi162Scf00435g01012, Peaxi162Scf00436g00044, Peaxi162Scf00437g00320,
Peaxi162Scf00437g00326, Peaxi162Scf00437g00635, Peaxi162Scf00438g00624, Peaxi162Scf00438g00628, Peaxi162Scf00439g00042, Peaxi162Scf00439g00049, Peaxi162Scf00440g00111, Peaxi162Scf00441g00216, Peaxi162Scf00441g00218, Peaxi162Scf00442g00523, Peaxi162Scf00442g00526, Peaxi162Scf00443g00210, Peaxi162Scf00444g00118, Peaxi162Scf00444g00236, Peaxi162Scf00444g00439, Peaxi162Scf00444g00841, Peaxi162Scf00445g00011, Peaxi162Scf00445g00068, Peaxi162Scf00445g00073, Peaxi162Scf00445g00102, Peaxi162Scf00445g00105, Peaxi162Scf00445g01023, Peaxi162Scf00445g01025, Peaxi162Scf00447g00091, Peaxi162Scf00447g00114,
Peaxi162Scf00447g00119, Peaxi162Scf00449g00215, Peaxi162Scf00449g00821, Peaxi162Scf00450g00035, Peaxi162Scf00450g00075, Peaxi162Scf00450g00125, Peaxi162Scf00450g00127, Peaxi162Scf00450g00316, Peaxi162Scf00450g00417, Peaxi162Scf00450g00736, Peaxi162Scf00450g00842, Peaxi162Scf00450g00865, Peaxi162Scf00450g00866, Peaxi162Scf00451g00014, Peaxi162Scf00451g00425, Peaxi162Scf00451g00815, Peaxi162Scf00451g00821, Peaxi162Scf00452g00834, Peaxi162Scf00452g00844, Peaxi162Scf00454g00012, Peaxi162Scf00454g00414, Peaxi162Scf00454g10013, Peaxi162Scf00457g00052, Peaxi162Scf00457g00054, Peaxi162Scf00459g00836,
Peaxi162Scf00459g00842, Peaxi162Scf00460g00061, Peaxi162Scf00460g00076, Peaxi162Scf00460g00085, Peaxi162Scf00460g00089, Peaxi162Scf00460g00412, Peaxi162Scf00460g00511, Peaxi162Scf00461g01116, Peaxi162Scf00461g01118, Peaxi162Scf00462g00028, Peaxi162Scf00462g00044, Peaxi162Scf00462g00071, Peaxi162Scf00462g00512, Peaxi162Scf00463g00127, Peaxi162Scf00465g00820, Peaxi162Scf00466g00710, Peaxi162Scf00469g00019, Peaxi162Scf00469g00034, Peaxi162Scf00469g00126, Peaxi162Scf00469g00312, Peaxi162Scf00469g00530, Peaxi162Scf00470g00048, Peaxi162Scf00472g00414, Peaxi162Scf00473g00003, Peaxi162Scf00474g00216,
Peaxi162Scf00474g00521, Peaxi162Scf00474g00610, Peaxi162Scf00474g00723, Peaxi162Scf00474g00732, Peaxi162Scf00475g00029, Peaxi162Scf00475g00114, Peaxi162Scf00475g00713, Peaxi162Scf00476g00039, Peaxi162Scf00476g00615, Peaxi162Scf00476g00627, Peaxi162Scf00477g00214, Peaxi162Scf00479g00033, Peaxi162Scf00480g00036, Peaxi162Scf00480g00073, Peaxi162Scf00480g00813, Peaxi162Scf00480g00815, Peaxi162Scf00481g00001, Peaxi162Scf00481g00063, Peaxi162Scf00481g00322, Peaxi162Scf00481g00330, Peaxi162Scf00481g00619, Peaxi162Scf00483g00027, Peaxi162Scf00484g00001, Peaxi162Scf00485g00210, Peaxi162Scf00485g01217,
Peaxi162Scf00486t00071, Peaxi162Scf00487g00114, Peaxi162Scf00487g00318, Peaxi162Scf00488g00924, Peaxi162Scf00490g00019, Peaxi162Scf00490g00028, Peaxi162Scf00490g00311, Peaxi162Scf00493g00316, Peaxi162Scf00493g00436, Peaxi162Scf00493g00440, Peaxi162Scf00494g00613, Peaxi162Scf00495g00216, Peaxi162Scf00496g00075, Peaxi162Scf00498g00525, Peaxi162Scf00498g00620, Peaxi162Scf00498g00727, Peaxi162Scf00500g00714, Peaxi162Scf00501g00610, Peaxi162Scf00504g00017, Peaxi162Scf00505g00045, Peaxi162Scf00515g00029, Peaxi162Scf00515g00128, Peaxi162Scf00515g00225, Peaxi162Scf00516g00039, Peaxi162Scf00516g00324,
Peaxi162Scf00516g00645, Peaxi162Scf00516g00650, Peaxi162Scf00517g00062, Peaxi162Scf00517g00625, Peaxi162Scf00518g00512, Peaxi162Scf00519g00028, Peaxi162Scf00519g00710, Peaxi162Scf00520g00217, Peaxi162Scf00522g00028, Peaxi162Scf00522g00115, Peaxi162Scf00523g00013, Peaxi162Scf00523g00015, Peaxi162Scf00523g00062, Peaxi162Scf00524g00104, Peaxi162Scf00525g00021, Peaxi162Scf00525g00025, Peaxi162Scf00525g00819, Peaxi162Scf00526g00069, Peaxi162Scf00526g00719, Peaxi162Scf00526g00821, Peaxi162Scf00527g00017, Peaxi162Scf00527g00039, Peaxi162Scf00527g00063, Peaxi162Scf00527g00311, Peaxi162Scf00527g00719,
Peaxi162Scf00528g00121, Peaxi162Scf00530g00821, Peaxi162Scf00531g00325, Peaxi162Scf00531g00327, Peaxi162Scf00535g00024, Peaxi162Scf00535g00026, Peaxi162Scf00535g00046, Peaxi162Scf00535g00620, Peaxi162Scf00535g00717, Peaxi162Scf00535g00733, Peaxi162Scf00535g00738, Peaxi162Scf00536g00915, Peaxi162Scf00538g00127, Peaxi162Scf00538g00230, Peaxi162Scf00538g00314, Peaxi162Scf00540g00011, Peaxi162Scf00540g00126, Peaxi162Scf00541g00118, Peaxi162Scf00542g00514, Peaxi162Scf00544g01012, Peaxi162Scf00546g00007, Peaxi162Scf00546g00021, Peaxi162Scf00546g00118, Peaxi162Scf00547g00081, Peaxi162Scf00548g00223,
Peaxi162Scf00548g00225, Peaxi162Scf00549g00022, Peaxi162Scf00549g00113, Peaxi162Scf00549g00315, Peaxi162Scf00550g00052, Peaxi162Scf00550g00549, Peaxi162Scf00550g00553, Peaxi162Scf00552g00012, Peaxi162Scf00553g00521, Peaxi162Scf00553g00627, Peaxi162Scf00554g00067, Peaxi162Scf00558g00317, Peaxi162Scf00559g00213, Peaxi162Scf00559g00315, Peaxi162Scf00563g00007, Peaxi162Scf00564g00517, Peaxi162Scf00564g00614, Peaxi162Scf00565g00015, Peaxi162Scf00566g00218, Peaxi162Scf00569g00016, Peaxi162Scf00569g00053, Peaxi162Scf00569g10016, Peaxi162Scf00570g00049, Peaxi162Scf00571g00529, Peaxi162Scf00574g00056,
Peaxi162Scf00574g00927, Peaxi162Scf00576g00120, Peaxi162Scf00580g00110, Peaxi162Scf00580g00419, Peaxi162Scf00582g00076, Peaxi162Scf00583g00111, Peaxi162Scf00584g00015, Peaxi162Scf00584g00112, Peaxi162Scf00585g00061, Peaxi162Scf00585g00071, Peaxi162Scf00585g00513, Peaxi162Scf00585g00514, Peaxi162Scf00586g00057, Peaxi162Scf00588g01111, Peaxi162Scf00588g01112, Peaxi162Scf00589g00320, Peaxi162Scf00589g00417, Peaxi162Scf00591g00511, Peaxi162Scf00592g00451, Peaxi162Scf00592g00464, Peaxi162Scf00595g00112, Peaxi162Scf00595g00415, Peaxi162Scf00595g00423, Peaxi162Scf00595g00425, Peaxi162Scf00596g00081,
Peaxi162Scf00596g00615, Peaxi162Scf00597g00516, Peaxi162Scf00597g00830, Peaxi162Scf00599g00009, Peaxi162Scf00601t00001, Peaxi162Scf00603g00007, Peaxi162Scf00604g00005, Peaxi162Scf00604g00018, Peaxi162Scf00608g00008, Peaxi162Scf00608g00319, Peaxi162Scf00610g00011, Peaxi162Scf00610g00313, Peaxi162Scf00611g00017, Peaxi162Scf00611g00218, Peaxi162Scf00611g00324, Peaxi162Scf00611g00411, Peaxi162Scf00615g00516, Peaxi162Scf00615g00523, Peaxi162Scf00616g00312, Peaxi162Scf00616g00316, Peaxi162Scf00618g00327, Peaxi162Scf00618g00629, Peaxi162Scf00618g00745, Peaxi162Scf00619g00113, Peaxi162Scf00620g00099,
Peaxi162Scf00620g00121, Peaxi162Scf00620g00218, Peaxi162Scf00620g00232, Peaxi162Scf00620g00539, Peaxi162Scf00620g00814, Peaxi162Scf00623g00007, Peaxi162Scf00623g00518, Peaxi162Scf00623g00523, Peaxi162Scf00625g00027, Peaxi162Scf00626g00616, Peaxi162Scf00627g00011, Peaxi162Scf00628g00052, Peaxi162Scf00632g00012, Peaxi162Scf00635g00922, Peaxi162Scf00637g00004, Peaxi162Scf00638g00024, Peaxi162Scf00641g00318, Peaxi162Scf00643g00003, Peaxi162Scf00643g00112, Peaxi162Scf00643g00645, Peaxi162Scf00643g00652, Peaxi162Scf00643g00660, Peaxi162Scf00644g00042, Peaxi162Scf00645g00018, Peaxi162Scf00646g00319,
Peaxi162Scf00647g00014, Peaxi162Scf00647g00216, Peaxi162Scf00647g00325, Peaxi162Scf00647g00521, Peaxi162Scf00651g00114, Peaxi162Scf00651t00062, Peaxi162Scf00652g00017, Peaxi162Scf00652g00018, Peaxi162Scf00652g00215, Peaxi162Scf00652g00418, Peaxi162Scf00655g00023, Peaxi162Scf00655g00122, Peaxi162Scf00655g00215, Peaxi162Scf00657g00068, Peaxi162Scf00658g00212, Peaxi162Scf00662g00021, Peaxi162Scf00663g00010, Peaxi162Scf00663g00320, Peaxi162Scf00664g00033, Peaxi162Scf00667g00618, Peaxi162Scf00670g00216, Peaxi162Scf00670g00348, Peaxi162Scf00672g00047, Peaxi162Scf00673g00018, Peaxi162Scf00673g00021,
Peaxi162Scf00673g00025, Peaxi162Scf00673g00033, Peaxi162Scf00673g00111, Peaxi162Scf00673g00126, Peaxi162Scf00673g00129, Peaxi162Scf00673g00434, Peaxi162Scf00679g00318, Peaxi162Scf00679g00411, Peaxi162Scf00680g00623, Peaxi162Scf00681g00022, Peaxi162Scf00681g00435, Peaxi162Scf00683g00043, Peaxi162Scf00683g00230, Peaxi162Scf00683g10026, Peaxi162Scf00684g00122, Peaxi162Scf00684g00227, Peaxi162Scf00684g00326, Peaxi162Scf00684g00327, Peaxi162Scf00684g00565, Peaxi162Scf00684g00582, Peaxi162Scf00685g00082, Peaxi162Scf00687g00021, Peaxi162Scf00687g00048, Peaxi162Scf00688g00024, Peaxi162Scf00688g00223,
Peaxi162Scf00688g00427, Peaxi162Scf00688g00431, Peaxi162Scf00689g00016, Peaxi162Scf00689g00017, Peaxi162Scf00689g00336, Peaxi162Scf00689g00342, Peaxi162Scf00689g00564, Peaxi162Scf00690g00213, Peaxi162Scf00691g00215, Peaxi162Scf00691g00318, Peaxi162Scf00691g00518, Peaxi162Scf00692g00415, Peaxi162Scf00692g00520, Peaxi162Scf00694g00430, Peaxi162Scf00695g00039, Peaxi162Scf00697g00026, Peaxi162Scf00699g00008, Peaxi162Scf00699g00323, Peaxi162Scf00699g00520, Peaxi162Scf00699g00521, Peaxi162Scf00699g00650, Peaxi162Scf00700g00054, Peaxi162Scf00700g00142, Peaxi162Scf00706g00124, Peaxi162Scf00707g00004,
Peaxi162Scf00708g00211, Peaxi162Scf00709g00310, Peaxi162Scf00710g00415, Peaxi162Scf00713g00619, Peaxi162Scf00714g00427, Peaxi162Scf00714g00617, Peaxi162Scf00717g00001, Peaxi162Scf00718t00041, Peaxi162Scf00721g00033, Peaxi162Scf00722g00210, Peaxi162Scf00725g00024, Peaxi162Scf00725g00527, Peaxi162Scf00732g00236, Peaxi162Scf00733g00036, Peaxi162Scf00736g00011, Peaxi162Scf00738g00002, Peaxi162Scf00738g00214, Peaxi162Scf00738g00220, Peaxi162Scf00739g00001, Peaxi162Scf00739g00126, Peaxi162Scf00739g00320, Peaxi162Scf00740g00002, Peaxi162Scf00740g00215, Peaxi162Scf00740g00224, Peaxi162Scf00740g00333,
Peaxi162Scf00740g00543, Peaxi162Scf00740g00551, Peaxi162Scf00740g00554, Peaxi162Scf00740g00562, Peaxi162Scf00744g00019, Peaxi162Scf00744g00039, Peaxi162Scf00744g00360, Peaxi162Scf00745g00038, Peaxi162Scf00745g00819, Peaxi162Scf00745g00846, Peaxi162Scf00750g00057, Peaxi162Scf00751g00044, Peaxi162Scf00751g00066, Peaxi162Scf00751g00316, Peaxi162Scf00751g00615, Peaxi162Scf00752g00054, Peaxi162Scf00752g00069, Peaxi162Scf00753g00008, Peaxi162Scf00753g00012, Peaxi162Scf00753g00211, Peaxi162Scf00753g00336, Peaxi162Scf00755g00012, Peaxi162Scf00757g00047, Peaxi162Scf00760g00025, Peaxi162Scf00760g00314,
Peaxi162Scf00763g00046, Peaxi162Scf00763g00212, Peaxi162Scf00763g00229, Peaxi162Scf00763g00326, Peaxi162Scf00763g00428, Peaxi162Scf00765g00021, Peaxi162Scf00765g00313, Peaxi162Scf00766g00210, Peaxi162Scf00772g00115, Peaxi162Scf00775g00022, Peaxi162Scf00775g00042, Peaxi162Scf00776g00003, Peaxi162Scf00776g00027, Peaxi162Scf00776g00033, Peaxi162Scf00779g00211, Peaxi162Scf00780g00014, Peaxi162Scf00780g00043, Peaxi162Scf00781g00049, Peaxi162Scf00783g00018, Peaxi162Scf00783g00122, Peaxi162Scf00783g00216, Peaxi162Scf00783g00321, Peaxi162Scf00784g00044, Peaxi162Scf00784g00045, Peaxi162Scf00786g00322,
Peaxi162Scf00786g00324, Peaxi162Scf00788g00013, Peaxi162Scf00788g00022, Peaxi162Scf00788g00033, Peaxi162Scf00789g00530, Peaxi162Scf00790g00017, Peaxi162Scf00791g00422, Peaxi162Scf00793g00341, Peaxi162Scf00793t00031, Peaxi162Scf00794g00014, Peaxi162Scf00794g00315, Peaxi162Scf00795g00018, Peaxi162Scf00795g00039, Peaxi162Scf00795g00310, Peaxi162Scf00795t00021, Peaxi162Scf00798g00027, Peaxi162Scf00798g00028, Peaxi162Scf00798g00318, Peaxi162Scf00799g00516, Peaxi162Scf00801g00218, Peaxi162Scf00801g00712, Peaxi162Scf00801g00731, Peaxi162Scf00802g00014, Peaxi162Scf00802g00235, Peaxi162Scf00802g00236,
Peaxi162Scf00803g00014, Peaxi162Scf00803g00218, Peaxi162Scf00803g00219, Peaxi162Scf00803g00314, Peaxi162Scf00804g00017, Peaxi162Scf00809g00002, Peaxi162Scf00809g00418, Peaxi162Scf00810g00008, Peaxi162Scf00811g00039, Peaxi162Scf00811g00311, Peaxi162Scf00813g00002, Peaxi162Scf00813g00119, Peaxi162Scf00814g00225, Peaxi162Scf00815g00116, Peaxi162Scf00815g00348, Peaxi162Scf00815g00357, Peaxi162Scf00818g00014, Peaxi162Scf00818g00019, Peaxi162Scf00818g00531, Peaxi162Scf00824g00113, Peaxi162Scf00825g00024, Peaxi162Scf00825g00231, Peaxi162Scf00825g00235, Peaxi162Scf00827g00032, Peaxi162Scf00827g00065,
Peaxi162Scf00828g00118, Peaxi162Scf00828g00210, Peaxi162Scf00831g00037, Peaxi162Scf00831g00111, Peaxi162Scf00831g00213, Peaxi162Scf00832g00324, Peaxi162Scf00832g10019, Peaxi162Scf00833g00010, Peaxi162Scf00836g00218, Peaxi162Scf00837g00517, Peaxi162Scf00842g00331, Peaxi162Scf00845g00005, Peaxi162Scf00845g00023, Peaxi162Scf00845g00118, Peaxi162Scf00850g00414, Peaxi162Scf00851g00054, Peaxi162Scf00853g00003, Peaxi162Scf00853g00016, Peaxi162Scf00853g00433, Peaxi162Scf00854g00110, Peaxi162Scf00854g00221, Peaxi162Scf00855g00217, Peaxi162Scf00860g00047, Peaxi162Scf00860g00429, Peaxi162Scf00861g00323,
Peaxi162Scf00863g00003, Peaxi162Scf00871g00047, Peaxi162Scf00875g00037, Peaxi162Scf00876g00114, Peaxi162Scf00876g00218, Peaxi162Scf00876g00220, Peaxi162Scf00877g00009, Peaxi162Scf00877g00021, Peaxi162Scf00877g00126, Peaxi162Scf00877g00139, Peaxi162Scf00878g00036, Peaxi162Scf00879g00021, Peaxi162Scf00880g00321, Peaxi162Scf00882g00024, Peaxi162Scf00883g00078, Peaxi162Scf00884g00023, Peaxi162Scf00886g00026, Peaxi162Scf00888g00033, Peaxi162Scf00889g00110, Peaxi162Scf00890g00001, Peaxi162Scf00890g00113, Peaxi162Scf00891g00219, Peaxi162Scf00894g00009, Peaxi162Scf00894g00027, Peaxi162Scf00897g00015,
Peaxi162Scf00897g00114, Peaxi162Scf00897g00210, Peaxi162Scf00900g00110, Peaxi162Scf00901g00045, Peaxi162Scf00903g00213, Peaxi162Scf00904g00119, Peaxi162Scf00904g00123, Peaxi162Scf00904g00217, Peaxi162Scf00904g00464, Peaxi162Scf00906g00213, Peaxi162Scf00907g00014, Peaxi162Scf00907g00023, Peaxi162Scf00912g00125, Peaxi162Scf00912g10012, Peaxi162Scf00913g00110, Peaxi162Scf00915g00029, Peaxi162Scf00915g00122, Peaxi162Scf00916g00007, Peaxi162Scf00916g00217, Peaxi162Scf00916g00221, Peaxi162Scf00918g00026, Peaxi162Scf00919g00310, Peaxi162Scf00919g00434, Peaxi162Scf00920g00012, Peaxi162Scf00921g00217,
Peaxi162Scf00926g00514, Peaxi162Scf00928g00025, Peaxi162Scf00928g00112, Peaxi162Scf00928g00128, Peaxi162Scf00929g00412, Peaxi162Scf00929g00711, Peaxi162Scf00931g00022, Peaxi162Scf00933g00023, Peaxi162Scf00934g00136, Peaxi162Scf00938g00118, Peaxi162Scf00939g00215, Peaxi162Scf00940g00411, Peaxi162Scf00941g00044, Peaxi162Scf00942g00021, Peaxi162Scf00944g00011, Peaxi162Scf00944g00017, Peaxi162Scf00944g00032, Peaxi162Scf00944g00149, Peaxi162Scf00944g00154, Peaxi162Scf00945g00005, Peaxi162Scf00946g00028, Peaxi162Scf00947g00027, Peaxi162Scf00949g00112, Peaxi162Scf00953g00032, Peaxi162Scf00953g00113,
Peaxi162Scf00953g00416, Peaxi162Scf00955g00115, Peaxi162Scf00957g00016, Peaxi162Scf00957g00326, Peaxi162Scf00959g00014, Peaxi162Scf00959g00414, Peaxi162Scf00962g00311, Peaxi162Scf00964g00144, Peaxi162Scf00964g00150, Peaxi162Scf00965g00013, Peaxi162Scf00970g00166, Peaxi162Scf00973g00316, Peaxi162Scf00975g00132, Peaxi162Scf00976g00029, Peaxi162Scf00980g00016, Peaxi162Scf00981g00002, Peaxi162Scf00981g00420, Peaxi162Scf00981g00421, Peaxi162Scf00982g00013, Peaxi162Scf00985g00004, Peaxi162Scf00986g00225, Peaxi162Scf00987g00215, Peaxi162Scf00988g00033, Peaxi162Scf00988g00323, Peaxi162Scf00990g00013,
Peaxi162Scf00991g00013, Peaxi162Scf00991t00032, Peaxi162Scf00993g00338, Peaxi162Scf00994g00002, Peaxi162Scf00995g00323, Peaxi162Scf01003g00003, Peaxi162Scf01006g00315, Peaxi162Scf01010g00010, Peaxi162Scf01010g00218, Peaxi162Scf01012g00011, Peaxi162Scf01012g00242, Peaxi162Scf01013g00008, Peaxi162Scf01013g00123, Peaxi162Scf01013g00124, Peaxi162Scf01013g00127, Peaxi162Scf01013g00226, Peaxi162Scf01019g00112, Peaxi162Scf01021g00126, Peaxi162Scf01022g00023, Peaxi162Scf01022g00112, Peaxi162Scf01022g00325, Peaxi162Scf01023g00009, Peaxi162Scf01023g00012, Peaxi162Scf01026g00217, Peaxi162Scf01026g00243,
Peaxi162Scf01028g00001, Peaxi162Scf01028g00002, Peaxi162Scf01029g00016, Peaxi162Scf01034g00011, Peaxi162Scf01035g00011, Peaxi162Scf01038g00005, Peaxi162Scf01038g00146, Peaxi162Scf01039g00010, Peaxi162Scf01039g00019, Peaxi162Scf01042g00111, Peaxi162Scf01051g00141, Peaxi162Scf01052g00324, Peaxi162Scf01055g00115, Peaxi162Scf01055g00116, Peaxi162Scf01056g00029, Peaxi162Scf01056g00210, Peaxi162Scf01058g00001, Peaxi162Scf01058g00012, Peaxi162Scf01058g00153, Peaxi162Scf01060g00011, Peaxi162Scf01060g00139, Peaxi162Scf01061g00008, Peaxi162Scf01064g00013, Peaxi162Scf01064g00117, Peaxi162Scf01064g00259,
Peaxi162Scf01065g00002, Peaxi162Scf01066g00015, Peaxi162Scf01069g00012, Peaxi162Scf01069g10012, Peaxi162Scf01070g00024, Peaxi162Scf01070g00124, Peaxi162Scf01073g00115, Peaxi162Scf01077g00001, Peaxi162Scf01087g00015, Peaxi162Scf01087g00121, Peaxi162Scf01087g00127, Peaxi162Scf01089g10011, Peaxi162Scf01090g00004, Peaxi162Scf01092g00126, Peaxi162Scf01096g00005, Peaxi162Scf01096g00033, Peaxi162Scf01098g00002, Peaxi162Scf01100g00012, Peaxi162Scf01103g00215, Peaxi162Scf01105g00015, Peaxi162Scf01108g00212, Peaxi162Scf01108g00331, Peaxi162Scf01111g00113, Peaxi162Scf01122g00020, Peaxi162Scf01132g00348,
Peaxi162Scf01139g00002, Peaxi162Scf01139g00005, Peaxi162Scf01141g00019, Peaxi162Scf01141g00035, Peaxi162Scf01149g00113, Peaxi162Scf01149g00213, Peaxi162Scf01150g00022, Peaxi162Scf01152g00012, Peaxi162Scf01159g00229, Peaxi162Scf01160g00001, Peaxi162Scf01164g00128, Peaxi162Scf01168g00117, Peaxi162Scf01171g00006, Peaxi162Scf01172g00031, Peaxi162Scf01172g00034, Peaxi162Scf01181g00019, Peaxi162Scf01184g00133, Peaxi162Scf01184g00135, Peaxi162Scf01189g00009, Peaxi162Scf01192g00317, Peaxi162Scf01195g00116, Peaxi162Scf01196g00019, Peaxi162Scf01196t00021, Peaxi162Scf01197g00111, Peaxi162Scf01200g00027,
Peaxi162Scf01205g00019, Peaxi162Scf01205g00178, Peaxi162Scf01205g00180, Peaxi162Scf01208g00145, Peaxi162Scf01211g00140, Peaxi162Scf01216g00030, Peaxi162Scf01216g00039, Peaxi162Scf01216g00047, Peaxi162Scf01216g00063, Peaxi162Scf01216g00064, Peaxi162Scf01217g00009, Peaxi162Scf01220g00002, Peaxi162Scf01221g00001, Peaxi162Scf01227g00007, Peaxi162Scf01227g00036, Peaxi162Scf01240g00006, Peaxi162Scf01242g00032, Peaxi162Scf01242g00122, Peaxi162Scf01248g00013, Peaxi162Scf01251g00014, Peaxi162Scf01254g00031, Peaxi162Scf01260g00117, Peaxi162Scf01261g00126, Peaxi162Scf01261g00138, Peaxi162Scf01270g00119,
Peaxi162Scf01276g00037, Peaxi162Scf01287g00012, Peaxi162Scf01290g00018, Peaxi162Scf01290g00214, Peaxi162Scf01290g00241, Peaxi162Scf01294g00037, Peaxi162Scf01294g00118, Peaxi162Scf01294g00224, Peaxi162Scf01302g00033, Peaxi162Scf01310g00032, Peaxi162Scf01312g00009, Peaxi162Scf01312g00019, Peaxi162Scf01312g00057, Peaxi162Scf01313g00027, Peaxi162Scf01313g00119, Peaxi162Scf01318g00001, Peaxi162Scf01336g00018, Peaxi162Scf01342g00005, Peaxi162Scf01343g00112, Peaxi162Scf01346g00003, Peaxi162Scf01350g00016, Peaxi162Scf01363g00021, Peaxi162Scf01365g00028, Peaxi162Scf01365g00033, Peaxi162Scf01366g00019,
Peaxi162Scf01372g00011, Peaxi162Scf01372g00048, Peaxi162Scf01392g00009, Peaxi162Scf01419g00115, Peaxi162Scf01419g00122, Peaxi162Scf01424g00013, Peaxi162Scf01446g00004, Peaxi162Scf01446g00005, Peaxi162Scf01447t00001, Peaxi162Scf01452g00006, Peaxi162Scf01464g00030, Peaxi162Scf01475g00015, Peaxi162Scf01487g00004, Peaxi162Scf01509g00012, Peaxi162Scf01514g00020, Peaxi162Scf01514g00022, Peaxi162Scf01514g00035, Peaxi162Scf01517g00013, Peaxi162Scf01517g00015, Peaxi162Scf01524g00007, Peaxi162Scf01525g00002, Peaxi162Scf01528t00001, Peaxi162Scf01533g00027, Peaxi162Scf01550g00011, Peaxi162Scf01550g00012,
Peaxi162Scf01560g00004, Peaxi162Scf01569g00002, Peaxi162Scf01571g00003, Peaxi162Scf01600g00007, Peaxi162Scf01615g00010, Peaxi162Scf01691g00007, Peaxi162Scf01732g00025, Peaxi162Scf01784g00002, Peaxi162Scf01819g00004, Peaxi162Scf01838g00019, Peaxi162Scf01876g00003, Peaxi162Scf01890g00025, Peaxi162Scf01909g00012, Peaxi162Scf01969g00020, Peaxi162Scf02040g00001, Peaxi162Scf02095g00013, Peaxi162Scf02113g00015, Peaxi162Scf02133g00022, Peaxi162Scf02135g00021, Peaxi162Scf02201g00002, Peaxi162Scf02256g00001, Peaxi162Scf02614g00004, Peaxi162Scf02754g10013, Peaxi162Scf02754g10014, Peaxi162Scf02851g00002,
Peaxi162Scf03028g00013, Peaxi162Scf03254g00010, Peaxi162Scf03393g00016, Peaxi162Scf03393g00018, Peaxi162Scf11517g00001, Peaxi162Scf25743g00022, Peaxi162Scf25743g00029, Peaxi162Scf28252g00005, Peaxi162Scf39387g00001, Peaxi162Scf41047g00002, Peaxi162Scf48856t00001, Peaxi162Scf55153g00001, Peaxi162Scf68011g00001
